One subsystem of AGORA2 Paeniclostridium sordellii UMC178, a genome-scale metabolic model of Paeniclostridium sordellii UMC178, version 2.01: 5 reactions and 7 genes.
Reactions are grouped by the subsystem they have in other AGORA2 strains.

1. 8-amino-7-oxononanoate synthase, EC 2.3.1.47
   L-alanine + H+ + Pimeloyl-CoA <-> 8-Amino-7-oxononanoate + CO2 + CoA  (cytoplasm)
   Genes: Paeniclostridium_sordellii_UMC178__.RAST.CDS.2496

2. adenosylmethionine-8-amino-7-oxononanoate transaminase, EC 2.6.1.62
   8-Amino-7-oxononanoate + S-Adenosyl-L-methionine <-> S-Adenosyl-4-methylthio-2-oxobutanoate + 7,8-Diaminononanoate  (cytoplasm)
   Genes: Paeniclostridium_sordellii_UMC178__.RAST.CDS.1032

3. dethiobiotin synthase, EC 6.3.3.3
   ATP + CO2 + 7,8-Diaminononanoate -> ADP + Dethiobiotin + 3 H+ + phosphate  (cytoplasm)
   Genes: Paeniclostridium_sordellii_UMC178__.RAST.CDS.1031

4. Biotin synthase, EC 2.8.1.6
   S-Adenosyl-L-methionine + Dethiobiotin + Sulfur -> Biotin + 5-Deoxyadenosine + H+ + L-methionine  (cytoplasm)
   Genes: Paeniclostridium_sordellii_UMC178__.RAST.CDS.1030

5. biotin-carboxyl-carrier-protein:carbon-dioxide ligase (ADP-forming)
   Holocarboxylase (biotin covalent bound to Lys residue of apoC) + ATP + Bicarbonate -> ADP + Carboxybiotin-carboxyl-carrier protein + H+ + phosphate  (cytoplasm)
   Genes: Paeniclostridium_sordellii_UMC178__.RAST.CDS.1489 and Paeniclostridium_sordellii_UMC178__.RAST.CDS.1490 and unknown gene and Paeniclostridium_sordellii_UMC178__.RAST.CDS.3432

Subsystem: Biotin metabolism